A KEGG organism pathway
Organism: Thermosynechococcus sp. NK55 (Prokaryotes > Bacteria > Cyanobacteriota > Thermosynechococcus)
Genes are placed on KEGG's reference pathway by orthology. The organism may not use every step.

Reaction sequence 1
Step 1: D-Glucose 1-phosphate => dTDP-glucose. dTTP + D-Glucose 1-phosphate <=> Diphosphate + dTDP-glucose (R02328, EC 2.7.7.24). Catalysed by glucose-1-phosphate thymidylyltransferase: rfbA (NK55_07120).
Step 2: dTDP-glucose => dTDP-4-oxo-6-deoxy-D-glucose. dTDP-glucose <=> dTDP-4-oxo-6-deoxy-D-glucose + H2O (R06513, EC 4.2.1.46). Catalysed by dTDP-glucose 4,6-dehydratase: rfbB-2 (NK55_07125).
Step 3: dTDP-4-oxo-6-deoxy-D-glucose <=> dTDP-4-dehydro-beta-L-rhamnose (R06514, EC 5.1.3.13). Catalysed by dTDP-4-dehydrorhamnose 3,5-epimerase: rfbC-1 (NK55_07115), rfbC-2 (NK55_10635).
Step 4: dTDP-4-dehydro-beta-L-rhamnose => dTDP-L-rhamnose. dTDP-L-rhamnose + NADP+ <=> dTDP-4-dehydro-beta-L-rhamnose + NADPH + H+ (R02777, EC 1.1.1.133). Catalysed by dTDP-4-dehydrorhamnose reductase: rfbD (NK55_11315).

Reaction sequence 2
Step 1: GDP-mannose => GDP-4-dehydro-6-deoxy-D-mannose. GDP-mannose <=> GDP-4-dehydro-6-deoxy-D-mannose + H2O (R00888, EC 4.2.1.47). Catalysed by GDPmannose 4,6-dehydratase: gmd (NK55_01530).
Step 2: GDP-4-dehydro-6-deoxy-D-mannose => GDP-L-fucose. GDP-L-fucose + NADP+ <=> GDP-4-dehydro-6-deoxy-D-mannose + NADPH + H+ (R05692, EC 1.1.1.271). Catalysed by GDP-L-fucose synthase: wcaG (NK55_01535).

Reaction sequence 3 (genes listed for only part of it)
Step 1: Sedoheptulose 7-phosphate => D-glycero-beta-D-manno-Heptose 7-phosphate. Reaction R05645. No gene is listed for this step.
Step 2: D-glycero-beta-D-manno-Heptose 7-phosphate => D-glycero-beta-D-manno-Heptose 1,7-bisphosphate. ATP + D-glycero-beta-D-manno-Heptose 7-phosphate <=> ADP + D-glycero-beta-D-manno-Heptose 1,7-bisphosphate (R05646, EC 2.7.1.167). Catalysed by D-glycero-beta-D-manno-heptose-7-phosphate kinase: rfaE (NK55_05530).
Step 3: D-glycero-beta-D-manno-Heptose 1,7-bisphosphate => D-glycero-beta-D-manno-Heptose 1-phosphate. D-glycero-beta-D-manno-Heptose 1,7-bisphosphate + H2O <=> D-glycero-beta-D-manno-Heptose 1-phosphate + Orthophosphate (R05647, EC 3.1.3.82). Catalysed by D-glycero-D-manno-heptose 1,7-bisphosphate phosphatase: NK55_07330.
Step 4: D-glycero-beta-D-manno-Heptose 1-phosphate => ADP-D-glycero-beta-D-manno-heptose. ATP + D-glycero-beta-D-manno-Heptose 1-phosphate <=> Diphosphate + ADP-D-glycero-beta-D-manno-heptose (R05644, EC 2.7.7.70). Catalysed by D-glycero-beta-D-manno-heptose 1-phosphate adenylyltransferase: rafE (NK55_04760).
Step 5: ADP-D-glycero-beta-D-manno-heptose => ADP-L-glycero-beta-D-manno-heptose. Reaction R05176. No gene is listed for this step.

Reaction sequence 4 (genes listed for only part of it)
Step 1: D-Glucose 1-phosphate <=> CDP-glucose. CTP + D-Glucose 1-phosphate <=> Diphosphate + CDP-glucose (R00956, EC 2.7.7.33). Catalysed by glucose-1-phosphate cytidylyltransferase: NK55_10625.
Step 2: CDP-glucose => CDP-4-dehydro-6-deoxy-D-glucose. CDP-glucose <=> CDP-4-dehydro-6-deoxy-D-glucose + H2O (R02426, EC 4.2.1.45). Catalysed by CDP-glucose 4,6-dehydratase: rfbG (NK55_10630).
Step 3: CDP-4-dehydro-6-deoxy-D-glucose => CDP-4-dehydro-3,6-dideoxy-D-glucose. Reaction R03391 or R03392. No gene is listed for this step.
Step 4: CDP-4-dehydro-3,6-dideoxy-D-glucose => CDP-abequose. Reaction R08711. No gene is listed for this step.

Further reactions
- UDP-glucose => UDP-glucuronate. UDP-glucose + H2O + 2 NAD+ <=> UDP-glucuronate + 2 NADH + 2 H+ (R00286, EC 1.1.1.22). Catalysed by UDPglucose 6-dehydrogenase: ugdH (NK55_01380).
- D-glycero-alpha-D-manno-Heptose 1,7-bisphosphate => D-glycero-alpha-D-manno-Heptose 1-phosphate. D-glycero-alpha-D-manno-Heptose 1,7-bisphosphate + H2O <=> D-glycero-alpha-D-manno-Heptose 1-phosphate + Orthophosphate (R09771, EC 3.1.3.83). Catalysed by D-glycero-D-manno-heptose 1,7-bisphosphate phosphatase: NK55_07330.
- UDP-N-acetyl-alpha-D-glucosamine <=> UDP-N-acetyl-D-mannosamine (R00420, EC 5.1.3.14). Catalysed by UDP-N-acetylglucosamine 2-epimerase (non-hydrolysing): NK55_08205.
- D-Mannose 1-phosphate <=> GDP-mannose. GTP + D-Mannose 1-phosphate <=> Diphosphate + GDP-mannose (R00885, EC 2.7.7.13). Catalysed by mannose-1-phosphate guanylyltransferase: NK55_00035; mannose-1-phosphate guanylyltransferase / mannose-6-phosphate isomerase: rfbM (NK55_09405); mannose-1-phosphate guanylyltransferase / phosphomannomutase: NK55_07005.
- N-Acetyl-alpha-D-glucosamine 1-phosphate => UDP-N-acetyl-alpha-D-glucosamine. UTP + N-Acetyl-alpha-D-glucosamine 1-phosphate <=> Diphosphate + UDP-N-acetyl-alpha-D-glucosamine (R00416, EC 2.7.7.23). Catalysed by bifunctional UDP-N-acetylglucosamine pyrophosphorylase / glucosamine-1-phosphate N-acetyltransferase: glmU (NK55_09025).

This pathway is O-Antigen nucleotide sugar biosynthesis - Thermosynechococcus sp. NK55.
KEGG pathway thn00541
Class: Metabolism > Glycan biosynthesis and metabolism

Modules complete in this genome
- dTDP-L-Rha biosynthesis, Glc-1P => dTDP-L-Rha (M00793)
- GDP-L-Fuc biosynthesis, GDP-Man => GDP-L-Fuc (M01016)
